S-adenosyl-L-methionine biosynthesis in Novosphingobium flavum

Class: Amino-acid biosynthesis. Proteins placed by automatic annotation (unreviewed entries).

Other members. Genes: H7F51_06205 (A0A7X1FQK8)
